# Coenzyme metabolism > prenylquinone biosynthesis > ubiquinone biosynthesis

Organism: Sorghum bicolor
Source: MapMan bin assignment (PLAZA 5.0)

Coenzyme metabolism > prenylquinone biosynthesis > ubiquinone biosynthesis > 4-hydroxybenzoate:polyprenyl diphosphate transferase (COQ2) (1):
- LOC8084454 (4-hydroxybenzoate polyprenyltransferase, mitochondrial)

Coenzyme metabolism > prenylquinone biosynthesis > ubiquinone biosynthesis > hexaprenyldihydroxybenzoate O-methyltransferase (COQ3) (1):
LOC8071329

Coenzyme metabolism > prenylquinone biosynthesis > ubiquinone biosynthesis > C-methyltransferase (COQ5) (2):
LOC8081356, Sobic.003G445700

Coenzyme metabolism > prenylquinone biosynthesis > ubiquinone biosynthesis > hydroxylase (COQ6) (1):
LOC8080177

Identifier: 7.8.3
Parent bin: Coenzyme metabolism > prenylquinone biosynthesis
Child terms with annotated genes: Coenzyme metabolism > prenylquinone biosynthesis > ubiquinone biosynthesis > 4-hydroxybenzoate:polyprenyl diphosphate transferase (COQ2) (1); Coenzyme metabolism > prenylquinone biosynthesis > ubiquinone biosynthesis > hexaprenyldihydroxybenzoate O-methyltransferase (COQ3) (1); Coenzyme metabolism > prenylquinone biosynthesis > ubiquinone biosynthesis > C-methyltransferase (COQ5) (2); Coenzyme metabolism > prenylquinone biosynthesis > ubiquinone biosynthesis > hydroxylase (COQ6) (1)
